Carbohydrate metabolism > oxidative pentose phosphate pathway > non-oxidative phase
Brassica napus, MapMan bin assignment (PLAZA 5.0)

Identifier: 3.9.2
Parent bin: Carbohydrate metabolism > oxidative pentose phosphate pathway
Child terms with annotated genes: Carbohydrate metabolism > oxidative pentose phosphate pathway > non-oxidative phase > ribose 5-phosphate isomerase (9); Carbohydrate metabolism > oxidative pentose phosphate pathway > non-oxidative phase > ribulose-phosphate 3-epimerase (2); Carbohydrate metabolism > oxidative pentose phosphate pathway > non-oxidative phase > transketolase (8); Carbohydrate metabolism > oxidative pentose phosphate pathway > non-oxidative phase > transaldolase (6)

Carbohydrate metabolism > oxidative pentose phosphate pathway > non-oxidative phase > ribose 5-phosphate isomerase (9):
- A02p17170
- A02p31870
- A05p42750
- A06p44510
- BNapus_Darmor_BZH_scaffold_78p01020
- C02p28610
- C02p49310
- C05p62470
- C07p31720

Carbohydrate metabolism > oxidative pentose phosphate pathway > non-oxidative phase > ribulose-phosphate 3-epimerase (2):
C09p16070, A09p13560

Carbohydrate metabolism > oxidative pentose phosphate pathway > non-oxidative phase > transketolase (8):
A09p52910, C05p19020, A05p05310, C04p31940, C08p35680, A07p25200, C04p06220, A04p01460

Carbohydrate metabolism > oxidative pentose phosphate pathway > non-oxidative phase > transaldolase (6):
A10p24820 A02p01910 C09p63670 A03p05960 C03p07000 C02p06130
